RNA biosynthesis > RNA polymerase II-dependent transcription > transcription initiation > TFIIe basal transcription factor heterodimer > subunit alpha
Dioscorea dumetorum, MapMan bin assignment (PLAZA 5.0)

Identifier: 15.3.3.3.1
Parent bin: RNA biosynthesis > RNA polymerase II-dependent transcription > transcription initiation > TFIIe basal transcription factor heterodimer

Genes assigned to this bin (2):
- DDU045G0005
- DDU407G0171
